WDR12
Organism: Homo sapiens

Predicted complexes listed under this subunit:
- SCCPDH, USP13, WDR12, EIF5A2, TMEM160, CRIPT [hu.MAP2]